Organism: Anaerostipes caccae L1-92. Proteins placed by automatic annotation (unreviewed entries).

Sub-pathway: D-fructose 6-phosphate from N-acetylneuraminate
Step 3 of 5: N-acylglucosamine-6-phosphate 2-epimerase (EC 5.1.3.9). Genes: ANACAC_01612 (B0MDG9)
  an N-acyl-D-glucosamine 6-phosphate = an N-acyl-D-mannosamine 6-phosphate [RHEA:23932]
Step 5 of 5: glucosamine-6-phosphate deaminase (EC 3.5.99.6). Genes: nagB (ANACAC_02417, B0MF82), nagB (ANACAC_02660, B0MGE9)
  alpha-D-glucosamine 6-phosphate + H2O = beta-D-fructose 6-phosphate + NH4(+) [RHEA:12172]

Pathway: N-acetylneuraminate degradation (amino-sugar metabolism) in Anaerostipes caccae L1-92.
